Pathway: Tyrosine metabolism - Cellvibrio sp. PSBB006
KEGG pathway cell00350
Organism: Cellvibrio sp. PSBB006 (Prokaryotes > Bacteria > other Gammaproteobacteria > Cellvibrio)
Projected from a reference pathway through KEGG orthologs, so not all of it need apply to this organism.
Class: Metabolism > Amino acid metabolism

Reactions
L-Tyrosine <=> 3-(4-Hydroxyphenyl)pyruvate. L-Tyrosine + 2-Oxoglutarate <=> 3-(4-Hydroxyphenyl)pyruvate + L-Glutamate (R00734, EC 2.6.1.1, 2.6.1.9). Catalysed by aspartate aminotransferase: CBR65_19115; histidinol-phosphate aminotransferase: CBR65_19125.
L-Tyrosine => 3,4-Dihydroxy-L-phenylalanine. L-Tyrosine + Oxygen <=> 3,4-Dihydroxy-L-phenylalanine + H2O (R00731, EC 1.14.18.1). Catalysed by tyrosinase: CBR65_14155.
5,6-Dihydroxyindole => Indole-5,6-quinone. 2 5,6-Dihydroxyindole + Oxygen <=> 2 Indole-5,6-quinone + 2 H2O (R04884, EC 1.14.18.1). Catalysed by tyrosinase: CBR65_14155.
3-Fumarylpyruvate => Pyruvate + Fumarate. 3-Fumarylpyruvate + H2O <=> Fumarate + Pyruvate (R01085, EC 3.7.1.20). Catalysed by fumarylpyruvate hydrolase: CBR65_13340.
L-Tyrosine => Dopaquinone. 3,4-Dihydroxy-L-phenylalanine + L-Tyrosine + Oxygen <=> Dopaquinone + 3,4-Dihydroxy-L-phenylalanine + H2O (R02078, EC 1.14.18.1). Catalysed by tyrosinase: CBR65_14155.
Succinate semialdehyde => Succinate. Succinate semialdehyde + NAD+ + H2O <=> Succinate + NADH + H+ (R00713, EC 1.2.1.16). Catalysed by succinate-semialdehyde dehydrogenase / glutarate-semialdehyde dehydrogenase: gabD (CBR65_05470).
Succinate semialdehyde => Succinate. Succinate semialdehyde + NADP+ + H2O <=> Succinate + NADPH + H+ (R00714, EC 1.2.1.16, 1.2.1.79). Catalysed by succinate-semialdehyde dehydrogenase / glutarate-semialdehyde dehydrogenase: gabD.
3,4-Dihydroxyphenylethyleneglycol <=> 3,4-Dihydroxymandelaldehyde. 3,4-Dihydroxyphenylethyleneglycol + NAD+ <=> 3,4-Dihydroxymandelaldehyde + NADH + H+ (R04880, EC 1.1.1.1). Catalysed by S-(hydroxymethyl)glutathione dehydrogenase / alcohol dehydrogenase: CBR65_17075.
